Pathway: Chlorocyclohexane and chlorobenzene degradation - Brasilonema sennae
KEGG pathway bsen00361
Organism: Brasilonema sennae (Prokaryotes > Bacteria > Cyanobacteriota > Brasilonema)
Derived from the reference map by orthology, which does not show that the pathway is active here.
Only part of this genome's gene assignments is listed here.
Class: Metabolism > Xenobiotics biodegradation and metabolism

[Reactions]
  2,5-Dichloro-carboxymethylenebut-2-en-4-olide => 2,5-Dichloro-4-oxohex-2-enedioate. 2,5-Dichloro-carboxymethylenebut-2-en-4-olide + H2O <=> 2,5-Dichloro-4-oxohex-2-enedioate (R06835, EC 3.1.1.45). Catalysed by carboxymethylenebutenolidase: DP114_10775.
  Chloroacetic acid => Glycolate. Chloroacetic acid + H2O <=> Glycolate + Hydrochloric acid (R05287, EC 3.8.1.2). Catalysed by 2-haloacid dehalogenase: DP114_18250.
  cis-2-Chloro-4-carboxymethylenebut-2-en-1,4-olide => 2-Chloromaleylacetate. cis-2-Chloro-4-carboxymethylenebut-2-en-1,4-olide + H2O <=> 2-Chloromaleylacetate (R05511, EC 3.1.1.45). Catalysed by carboxymethylenebutenolidase: DP114_10775.
  trans-4-Carboxymethylenebut-2-en-4-olide => 2-Maleylacetate. trans-4-Carboxymethylenebut-2-en-4-olide + H2O <=> 2-Maleylacetate (R06838, EC 3.1.1.45). Catalysed by carboxymethylenebutenolidase: DP114_10775.
  cis-4-Carboxymethylenebut-2-en-4-olide => 2-Maleylacetate. cis-4-Carboxymethylenebut-2-en-4-olide + H2O <=> 2-Maleylacetate (R03893, EC 3.1.1.45). Catalysed by carboxymethylenebutenolidase: DP114_10775.
  Protoanemonin => cis-Acetylacrylate. Protoanemonin + H2O <=> cis-Acetylacrylate (R05510, EC 3.1.1.45). Catalysed by carboxymethylenebutenolidase: DP114_10775.
  2,3,5-Trichlorodienelactone => 2,3,5-Trichloromaleylacetate. 2,3,5-Trichlorodienelactone + H2O <=> 2,3,5-Trichloromaleylacetate (R09136, EC 3.1.1.45). Catalysed by carboxymethylenebutenolidase: DP114_10775.
